bacterium 19MO03SA05
====================

Carbohydrate-active enzymes of this genome, by CAZy family (locus or protein name [GenBank protein]).
Taxonomy ID: 2920620
Lineage: cellular organisms; Bacteria; unclassified Bacteria
Glycoside Hydrolases (GH) in 45 proteins; GlycosylTransferases (GT) in 21 proteins; Carbohydrate Esterases (CE) in 3 proteins; Auxiliary Activitys (AA) in 1 proteins; Carbohydrate-Binding Modules (CBM) in 16 proteins

GH1
  MRM63_08205 [XAG83568.1]
GH2
  MRM63_16900 [XAG85894.1]
GH3
  MRM63_08395 [XAG83602.1]
  MRM63_06065 [XAG85541.1]
  MRM63_02955 (NagZ) [XAG84990.1]
  MRM63_17870 [XAG86073.1]
GH4
  MRM63_12545 [XAG84322.1]
GH5
  MRM63_16920 [XAG85898.1]
GH9
  MRM63_02620 [XAG84930.1]
GH13
  MRM63_08300 [XAG83584.1]
  MRM63_14235 [XAG86337.1]
  MRM63_18955 [XAG86815.1]
  MRM63_13495 [XAG86200.1]
  MRM63_08220 [XAG83571.1]
  MRM63_09480 (TreC) [XAG83796.1]
GH13+CBM26+CBM26
  MRM63_18620 [XAG86851.1]
GH16
  MRM63_06055 [XAG85539.1]
GH18+CBM5
  MRM63_18035 [XAG86101.1]
GH20
  MRM63_02615 [XAG84929.1]
  MRM63_08350 [XAG83593.1]
  MRM63_03470 [XAG85078.1]
GH23
  MRM63_11495 (MltC) [XAG84159.1]
  MRM63_09680 (MltF) [XAG83833.1]
  MRM63_02990 [XAG85704.1]
GH23+CBM50
  MRM63_03390 [XAG85064.1]
GH24
  MRM63_13720 [XAG86245.1]
GH31+CBM32+CBM51+CBM32
  MRM63_18470 [XAG86718.1]
GH32
  MRM63_08185 [XAG83564.1]
GH36
  MRM63_16895 [XAG85893.1]
GH73
  MRM63_03580 (FlgJ) [XAG85096.1]
GH77
  MRM63_18060 (MalQ) [XAG86105.1]
GH94
  MRM63_02610 [XAG84928.1]
GH102
  MRM63_10545 (MltA) [XAG83989.1]
GH103
  MRM63_04505 [XAG85253.1]
GH108
  MRM63_15490 [XAG86511.1]
GH149
  MRM63_06045 [XAG85537.1]
GH171
  MRM63_17865 [XAG86072.1]
GHnc
  MRM63_06635 [XAG85742.1]
  MRM63_08725 (MltG) [XAG83662.1]
  MRM63_09415 [XAG83787.1]
GT1
  MRM63_02090 [XAG84836.1]
GT2
  MRM63_08615 [XAG83641.1]
  MRM63_12580 [XAG84329.1]
  MRM63_12780 [XAG84366.1]
GT4
  MRM63_12790 [XAG84368.1]
  MRM63_12785 [XAG84367.1]
  MRM63_12735 [XAG84358.1]
  MRM63_12610 [XAG84333.1]
GT5
  MRM63_05625 (GlgA) [XAG85730.1]
GT9
  MRM63_12775 [XAG84365.1]
  MRM63_12755 (WaaF) [XAG84362.1]
GT11
  MRM63_12625 [XAG84336.1]
GT19
  MRM63_03340 (LpxB) [XAG85054.1]
GT28
  MRM63_10875 (MurG) [XAG84050.1]
GT30
  MRM63_12760 (WaaA) [XAG84363.1]
GT35
  MRM63_18065 [XAG86106.1]
GT51
  MRM63_01370 [XAG84703.1]
  MRM63_02495 (MrcB) [XAG85695.1]
GT119
  MRM63_09410 (RodA) [XAG83786.1]
  MRM63_10880 (FtsW) [XAG84051.1]
GT121
  MRM63_12725 [XAG84356.1]
CE9
  MRM63_18460 (NagA) [XAG86180.1]
  MRM63_09195 (NagA) [XAG83747.1]
CE11
  MRM63_10850 (LpxC) [XAG84045.1]
AA10+CBM5
  MRM63_18390 [XAG86167.1]
CBM5+GH18
  MRM63_17325 [XAG85975.1]
CBM34+GH13
  MRM63_08225 (MalZ) [XAG85758.1]
CBM41+CBM41+CBM48+GH13
  MRM63_01060 (PulA) [XAG84644.1]
CBM48+GH13
  MRM63_18055 (GlgB) [XAG86712.1]
  MRM63_17995 (GlgX) [XAG86094.1]
CBM50
  MRM63_13350 [XAG85807.1]
  MRM63_12030 [XAG84240.1]
  MRM63_11170 (NlpD) [XAG84098.1]
  MRM63_14100 [XAG86312.1]